Pyridoxal 5'-phosphate biosynthesis in Gordonia alkanivorans CGMCC 6845

Class: Cofactor biosynthesis. Proteins placed by automatic annotation (unreviewed entries).

Member: pyridoxal 5'-phosphate synthase (glutamine hydrolyzing) (EC 4.3.3.6). Genes: pdxS (V525_12770, W9DJ06)
  aldehydo-D-ribose 5-phosphate + D-glyceraldehyde 3-phosphate + L-glutamine = pyridoxal 5'-phosphate + L-glutamate + phosphate + 3 H2O + H(+) [RHEA:31507]
Member: pyridoxal 5'-phosphate synthase (glutamine hydrolyzing) (EC 4.3.3.6); glutaminase (EC 3.5.1.2). Genes: pdxT (V525_12795, W9DJ10)
  aldehydo-D-ribose 5-phosphate + D-glyceraldehyde 3-phosphate + L-glutamine = pyridoxal 5'-phosphate + L-glutamate + phosphate + 3 H2O + H(+) [RHEA:31507]
  L-glutamine + H2O = L-glutamate + NH4(+) [RHEA:15889]
